Entner-Doudoroff pathway in Cellulophaga algicola DSM 14237

Genome GCF_000186265.1 (Bacteroidota); 1 of 1 orthologous groups present.

- Eda, 2-keto-3-deoxy-6-phosphogluconate aldolase (COG0800; EC 4.1.2.14): CELAL_RS02075 (WP_013549257.1, 215 aa), CELAL_RS15460 (WP_013551828.1, 222 aa)
